EMBL GEMs Enterobacter kobei: Nucleotide Salvage Pathway
Organism: Enterobacter kobei
131 reactions and 83 genes.
The model file names no subsystems; reactions are grouped by the subsystem or pathway that their identifiers have in BiGG, VMH, KEGG or MetaCyc, so a group may be only a fragment of its pathway.

reaction | equation | compartment | EC | gene rule | PMID
23PDE2pp: 2',3'-cyclic-nucleotide phosphodiesterase (UMP) (periplasm) | 2',3'-Cyclic UMP + H2O → 3'-UMP + H+ | periplasm | 3.1.4.16 | WP_088220580.1 | -
3NTD2pp: 3'-nucleotidase (UMP) (periplasm) | 3'-UMP + H2O → Phosphate + Uridine | periplasm | 3.1.3.6 | WP_088220580.1 | -
23PDE4pp: 2',3'-cyclic-nucleotide phosphodiesterase (CMP) (periplasm) | 2',3'-Cyclic CMP + H2O → 3'-cmp + H+ | periplasm | 3.1.4.16 | WP_088220580.1 | -
3NTD4pp: 3'-nucleotidase (CMP) (periplasm) | 3'-cmp + H2O → Cytidine + Phosphate | periplasm | 3.1.3.6 | WP_088220580.1 | -
23PDE7pp: 2',3'-cyclic-nucleotide phosphodiesterase (AMP) (periplasm) | 2',3'-Cyclic AMP + H2O → 3'-AMP + H+ | periplasm | 3.1.4.16 | WP_088220580.1 | -
3NTD7pp: 3'-nucleotidase (AMP) (periplasm) | 3'-AMP + H2O → Adenosine + Phosphate | periplasm | 3.1.3.6 | WP_088220580.1 | -
23PDE9pp: 2',3'-cyclic-nucleotide phosphodiesterase (GMP) (periplasm) | 2',3'-Cyclic GMP + H2O → 3'-GMP + H+ | periplasm | 3.1.4.16 | WP_088220580.1 | -
3NTD9pp: 3'-nucleotidase (GMP) (periplasm) | 3'-GMP + H2O → Guanosine + Phosphate | periplasm | 3.1.3.6 | WP_088220580.1 | -
ADK1: Adenylate kinase | AMP + ATP ⇌ 2 ADP | cytosol | 2.7.4.3 | WP_072567592.1 | -
ADK3: Adentylate kinase (GTP) | AMP + GTP ⇌ ADP + GDP | cytosol | 2.7.4.4 | WP_072567592.1 | -
ADNCYC: Adenylate cyclase | ATP → CAMP + Diphosphate | cytosol | 4.6.1.1 | WP_088221122.1 | -
PDE1: 3',5'-cyclic-nucleotide phosphodiesterase | CAMP + H2O → AMP + H+ | cytosol | 3.1.4.53 | WP_088218742.1 or WP_088221816.1 or WP_088221935.1 | -
ADPRDP: ADPribose diphosphatase | ADPribose + H2O → AMP + 2 H+ + Alpha-D-Ribose 5-phosphate | cytosol | 3.6.1.13 | WP_088221297.1 or WP_088221814.1 | -
AMPN: AMP nucleosidase | AMP + H2O → Adenine + Alpha-D-Ribose 5-phosphate | cytosol | 3.2.2.4 | WP_088219008.1 | -
ADPT: Adenine phosphoribosyltransferase | Adenine + 5-Phospho-alpha-D-ribose 1-diphosphate → AMP + Diphosphate | cytosol | 2.4.2.8 | WP_088220187.1 | -
PUNP1: Purine-nucleoside phosphorylase (Adenosine) | Adenosine + Phosphate ⇌ Adenine + Alpha-D-Ribose 1-phosphate | cytosol | 2.4.2.1 | WP_072570445.1 or WP_088220102.1 | -
PUNP2: Purine-nucleoside phosphorylase (Deoxyadenosine) | Deoxyadenosine + Phosphate ⇌ 2-Deoxy-D-ribose 1-phosphate + Adenine | cytosol | 2.4.2.1 | WP_072570445.1 or WP_088220102.1 | -
DURIPP: Deoxyuridine phosphorylase | Deoxyuridine + Phosphate ⇌ 2-Deoxy-D-ribose 1-phosphate + Uracil | cytosol | 2.4.2.4 | WP_072570445.1 or WP_088220701.1 | -
PUNP4: Purine-nucleoside phosphorylase (Deoxyguanosine) | Deoxyguanosine + Phosphate ⇌ 2-Deoxy-D-ribose 1-phosphate + Guanine | cytosol | 2.4.2.4 | WP_072570445.1 or WP_088220102.1 | -
PUNP6: Purine-nucleoside phosphorylase (Deoxyinosine) | Deoxyinosine + Phosphate ⇌ 2-Deoxy-D-ribose 1-phosphate + Hypoxanthine | cytosol | 2.4.2.4 | WP_072570445.1 or WP_088220102.1 | -
TMDPP: Thymidine phosphorylase | Phosphate + Thymidine ⇌ 2-Deoxy-D-ribose 1-phosphate + Thymine | cytosol | 2.4.2.4 | WP_088220701.1 | -
HXPRT: Hypoxanthine phosphoribosyltransferase (Hypoxanthine) | Hypoxanthine + 5-Phospho-alpha-D-ribose 1-diphosphate → IMP + Diphosphate | cytosol | 2.4.2.8 | WP_072567436.1 or WP_088220842.1 | -
NTD11: 5'-nucleotidase (IMP) | H2O + IMP → Inosine + Phosphate | cytosol | 3.1.3.5 | WP_088220177.1 or WP_088221472.1 | -
INSK: Insosine kinase | ATP + Inosine → ADP + H+ + IMP | cytosol | 2.7.1.73 | WP_088220182.1 | -
PUNP5: Purine-nucleoside phosphorylase (Inosine) | Inosine + Phosphate ⇌ Hypoxanthine + Alpha-D-Ribose 1-phosphate | cytosol | 2.4.2.15 | WP_072570445.1 or WP_088220102.1 | -
PUNP3: Purine-nucleoside phosphorylase (Guanosine) | Guanosine + Phosphate ⇌ Guanine + Alpha-D-Ribose 1-phosphate | cytosol | 2.4.2.15 | WP_072570445.1 or WP_088220102.1 | -
GUAPRT: Guanine phosphoribosyltransferase | Guanine + 5-Phospho-alpha-D-ribose 1-diphosphate → GMP + Diphosphate | cytosol | 2.4.2.8 | WP_072567436.1 or WP_088220842.1 | -
GK1: Guanylate kinase (GMP:ATP) | ATP + GMP ⇌ ADP + GDP | cytosol | 2.7.4.8 | WP_088221199.1 | -
NTD9: 5'-nucleotidase (GMP) | GMP + H2O → Guanosine + Phosphate | cytosol | 3.1.3.5 | WP_088220177.1 or WP_088221472.1 | -
GSNK: Guanosine kinase | ATP + Guanosine → ADP + GMP + H+ | cytosol | 2.7.1.73 | WP_088220182.1 | -
PUNP7: Purine-nucleoside phosphorylase (Xanthosine) | Phosphate + Xanthosine ⇌ Alpha-D-Ribose 1-phosphate + Xanthine | cytosol | 2.4.2.1 | WP_072570445.1 or WP_088220102.1 | -
PYNP2r: Pyrimidine-nucleoside phosphorylase (uracil) | Phosphate + Uridine ⇌ Alpha-D-Ribose 1-phosphate + Uracil | cytosol | 2.4.2.3 | WP_088222329.1 | -
UPPRT: Uracil phosphoribosyltransferase | 5-Phospho-alpha-D-ribose 1-diphosphate + Uracil → Diphosphate + UMP | cytosol | 2.4.2.9 | WP_088219376.1 | -
NTD2: 5'-nucleotidase (UMP) | H2O + UMP → Phosphate + Uridine | cytosol | 3.1.3.5 | WP_088220177.1 or WP_088220693.1 or WP_088221116.1 or WP_088221472.1 | -
URIK2: Uridine kinase (GTP:Uridine) | GTP + Uridine → GDP + H+ + UMP | cytosol | 2.7.1.48 | WP_088219126.1 | -
UMPK: UMP kinase | ATP + UMP ⇌ ADP + UDP | cytosol | 2.7.4.4 | WP_072570717.1 or WP_088219763.1 | -
XPPT: Xanthine phosphoribosyltransferase | 5-Phospho-alpha-D-ribose 1-diphosphate + Xanthine → Diphosphate + Xanthosine 5'-phosphate | cytosol | 2.4.2.8 | WP_072567436.1 | -
NTD10: 5'-nucleotidase (XMP) | H2O + Xanthosine 5'-phosphate → Phosphate + Xanthosine | cytosol | 3.1.3.5 | WP_088220177.1 or WP_088221472.1 | -
AP4AS: Ap4A synthetase | 2 ATP + H+ → P1,P4-Bis(5'-adenosyl) tetraphosphate + Diphosphate | cytosol | 2.7.7 | WP_088221367.1 | -
AP4AH: Ap4A hydrolase | P1,P4-Bis(5'-adenosyl) tetraphosphate + H2O → 2 ADP + 2 H+ | cytosol | 3.6.1.41 | WP_088219586.1 or WP_088220749.1 | -
ATPHs: ATP amine hydrolysis (spontaneous) | ATP + H+ + H2O → ITP + Ammonium | cytosol | 3.5.4.18 | none (spontaneous) | -
ADK4: Adentylate kinase (ITP) | AMP + ITP ⇌ ADP + IDP | cytosol | - | WP_072567592.1 | -
NTP10: Nucleoside-triphosphatase (ITP) | H2O + ITP → H+ + IDP + Phosphate | cytosol | 3.6.1.5 | WP_088220715.1 or WP_088220903.1 | -
NTPP9: Nucleoside triphosphate pyrophosphorylase (itp) | H2O + ITP → H+ + IMP + Diphosphate | cytosol | 3.6.1.8 | WP_088220757.1 | -
CSND: Cytosine deaminase | Cytosine + H+ + H2O → Ammonium + Uracil | cytosol | 3.5.4.1 | WP_088219442.1 | -
CYTK1: Cytidylate kinase (CMP) | ATP + CMP ⇌ ADP + CDP | cytosol | 2.7.4.25 | WP_088219763.1 | -
NDPK3: Nucleoside-diphosphate kinase (ATP:CDP) | ATP + CDP ⇌ ADP + CTP | cytosol | 2.7.4.6 | WP_072567592.1 or WP_088219406.1 | -
NTP5: Nucleoside-triphosphatase (CTP) | CTP + H2O → CDP + H+ + Phosphate | cytosol | 3.6.1.5 | WP_088220903.1 | -
RNDR3: Ribonucleoside-diphosphate reductase (CDP) | CDP + Reduced thioredoxin → DCDP + H2O + Oxidized thioredoxin | cytosol | 1.17.4.1 | WP_088221138.1 or (WP_088219239.1 and WP_088219240.1) or (WP_088221541.1 and WP_088221542.1) or (WP_088219239.1 and WP_088219240.1 and WP_088219463.1) or (WP_088219239.1 and WP_088219240.1 and WP_088221138.1) | -
CYTK2: Cytidylate kinase (dCMP) | ATP + DCMP ⇌ ADP + DCDP | cytosol | 2.7.4.25 | WP_088219763.1 | -
NDPK7: Nucleoside-diphosphate kinase (ATP:dCDP) | ATP + DCDP ⇌ ADP + DCTP | cytosol | 2.7.4.6 | WP_072567592.1 or WP_088219406.1 | -
DCTPD: DCTP deaminase | DCTP + H+ + H2O → DUTP + Ammonium | cytosol | 3.5.4.13 | WP_088219125.1 | -
DUTPDP: DUTP diphosphatase | DUTP + H2O → DUMP + H+ + Diphosphate | cytosol | 3.6.1.23 | WP_088218545.1 or WP_088221308.1 | -
NTD1: 5'-nucleotidase (dUMP) | DUMP + H2O → Deoxyuridine + Phosphate | cytosol | 3.1.3.89 | WP_088219277.1 or WP_088220177.1 or WP_088220693.1 or WP_088221116.1 or WP_088221472.1 | -
DURIK1: Deoxyuridine kinase (ATP:Deoxyuridine) | ATP + Deoxyuridine → ADP + DUMP + H+ | cytosol | 2.7.1.21 | WP_088218651.1 | -
TMDS: Thymidylate synthase | DUMP + 5,10-Methylenetetrahydrofolate → 7,8-Dihydrofolate + DTMP | cytosol | 2.1.1.45 | WP_088221420.1 | -
DTMPK: DTMP kinase | ATP + DTMP ⇌ ADP + DTDP | cytosol | 2.7.4.9 | WP_088219639.1 | -
NDPK4: Nucleoside-diphosphate kinase (ATP:dTDP) | ATP + DTDP ⇌ ADP + DTTP | cytosol | 2.7.4.6 | WP_072567592.1 or WP_088219406.1 | -
NTPP7: Nucleoside triphosphate pyrophosphorylase (dttp) | DTTP + H2O → DTMP + H+ + Diphosphate | cytosol | 3.6.1.19 | WP_088218545.1 or WP_088221454.1 | -
NTD5: 5'-nucleotidase (dTMP) | DTMP + H2O → Phosphate + Thymidine | cytosol | 3.1.3.89 | WP_088219277.1 or WP_088220177.1 or WP_088220693.1 or WP_088221116.1 or WP_088221472.1 | -
TMDK1: Thymidine kinase (ATP:thymidine) | ATP + Thymidine → ADP + DTMP + H+ | cytosol | 2.7.1.21 | WP_088218651.1 | -
URIDK2r: Uridylate kinase (dUMP) | ATP + DUMP ⇌ ADP + DUDP | cytosol | 2.7.4.9 | WP_072570717.1 | -
NDPK6: Nucleoside-diphosphate kinase (ATP:dUDP) | ATP + DUDP ⇌ ADP + DUTP | cytosol | 2.7.4.6 | WP_072567592.1 or WP_088219406.1 | -
NTPP3: Nucleoside triphosphate pyrophosphorylase (dctp) | DCTP + H2O → DCMP + H+ + Diphosphate | cytosol | 3.6.1.65 | WP_088218545.1 or WP_088221454.1 | -
NTD3: 5'-nucleotidase (dCMP) | DCMP + H2O → Deoxycytidine + Phosphate | cytosol | 3.1.3.89 | WP_088219277.1 or WP_088220177.1 or WP_088221472.1 | -
DCYTD: Deoxycytidine deaminase | Deoxycytidine + H+ + H2O → Deoxyuridine + Ammonium | cytosol | 3.5.4.5 | WP_088219180.1 | -
RNDR3b: Ribonucleoside-diphosphate reductase (CDP) (glutaredoxin) | CDP + Glutaredoxin (reduced) → DCDP + Glutaredoxin (oxidized) + H2O | cytosol | - | (WP_088219669.1 and WP_088221541.1 and WP_088221542.1) or (WP_088219814.1 and WP_088221541.1 and WP_088221542.1) or (WP_088221541.1 and WP_088221542.1 and WP_088221992.1) | -
NTPP4: Nucleoside triphosphate pyrophosphorylase (ctp) | CTP + H2O → CMP + H+ + Diphosphate | cytosol | 3.6.1.8 | WP_088221454.1 | -
RNTR3: Ribonucleoside triphosphate reductase  CTP | CTP + Reduced thioredoxin → DCTP + H2O + Oxidized thioredoxin | cytosol | 1.17.4.2 | WP_088220609.1 | -
RNTR3c: Ribonucleoside-triphosphate reductase (CTP) (flavodoxin) | CTP + Flavodoxin (reduced) - obsolete → DCTP + H2O + Flavodoxin (oxidized) - obsolete | cytosol | - | (WP_088220609.1 and WP_088221363.1) or (WP_088220608.1 and WP_088220609.1 and WP_088221363.1 and WP_088222139.1) | -
RNTR3c2: Ribonucleoside-triphosphate reductase (CTP) (flavodoxin) | CTP + 2 Flavodoxin reduced + 2 H+ → DCTP + 2 Flavodoxin semi oxidized + H2O | cytosol | - | (WP_088219971.1 and WP_088220609.1) or (WP_088220609.1 and WP_088221363.1) or (WP_088219971.1 and WP_088220608.1 and WP_088220609.1 and WP_088222139.1) or (WP_088220608.1 and WP_088220609.1 and WP_088221363.1 and WP_088222139.1) | -
DGUNC: Diguanylate cyclase | 2 GTP → 2 Diphosphate + Cyclic diguanosine monophosphate | cytosol | - | WP_088218585.1 or WP_088218765.1 or WP_088218981.1 or WP_088219386.1 or WP_088220096.1 or WP_088220279.1 or WP_088220417.1 or WP_088220689.1 or WP_088220809.1 or WP_088220810.1 or WP_088221379.1 or WP_088221556.1 or WP_088221625.1 or WP_088221755.1 or WP_088221756.1 or WP_088221874.1 or WP_088222094.1 | -
GTPHs: GTP amine hydrolysis (spontaneous) | GTP + H+ + H2O → Ammonium + XTP | cytosol | - | none (spontaneous) | -
NTPP11: Nucleoside triphosphate pyrophosphorylase (xtp) | H2O + XTP → H+ + Diphosphate + Xanthosine 5'-phosphate | cytosol | 3.6.1.66 | WP_088220757.1 | -
LDGUNPD: Linear diguanylate phosphodiesterase | H2O + 5-Phosphoguanylyl(3->5)guanosine → 2 GMP + H+ | cytosol | - | - | -
MSAR: Malonic semialdehyde reductase | H+ + Malonate semialdehyde + NADPH → 3-Hydroxypropanoate + NADP+ | cytosol | 1.1.1.298 | WP_088221890.1 | -
NDPK1: Nucleoside-diphosphate kinase (ATP:GDP) | ATP + GDP ⇌ ADP + GTP | cytosol | 2.7.4.6 | WP_072567592.1 or WP_088219406.1 | -
NDPK2: Nucleoside-diphosphate kinase (ATP:UDP) | ATP + UDP ⇌ ADP + UTP | cytosol | 2.7.4.6 | WP_072567592.1 or WP_088219406.1 | -
NTPP8: Nucleoside triphosphate pyrophosphorylase (utp) | H2O + UTP → H+ + Diphosphate + UMP | cytosol | 3.6.1.8 | WP_088221454.1 | -
RNTR4: Ribonucleoside triphosphate reductase  UTP | Reduced thioredoxin + UTP → DUTP + H2O + Oxidized thioredoxin | cytosol | 1.17.4.2 | WP_088220609.1 | -
RNTR4c: Ribonucleoside-triphosphate reductase (UTP) (flavodoxin) | UTP + Flavodoxin (reduced) - obsolete → DUTP + H2O + Flavodoxin (oxidized) - obsolete | cytosol | - | (WP_088220609.1 and WP_088221363.1) or (WP_088220608.1 and WP_088220609.1 and WP_088221363.1 and WP_088222139.1) | -
RNTR4c2: Ribonucleoside-triphosphate reductase (UTP) (flavodoxin) | 2 Flavodoxin reduced + 2 H+ + UTP → DUTP + 2 Flavodoxin semi oxidized + H2O | cytosol | - | (WP_088219971.1 and WP_088220609.1) or (WP_088220609.1 and WP_088221363.1) or (WP_088219971.1 and WP_088220608.1 and WP_088220609.1 and WP_088222139.1) or (WP_088220608.1 and WP_088220609.1 and WP_088221363.1 and WP_088222139.1) | -
NNATr: Nicotinate-nucleotide adenylyltransferase | ATP + H+ + Nicotinate D-ribonucleotide ⇌ Deamino-NAD+ + Diphosphate | cytosol | 2.7.7.18 | WP_088220038.1 | -
NTD10pp: 5'-nucleotidase (XMP) | H2O + Xanthosine 5'-phosphate → Phosphate + Xanthosine | periplasm | 3.1.3.5 | WP_088220177.1 or WP_088220459.1 | -
NTD11pp: 5'-nucleotidase (IMP) | H2O + IMP → Inosine + Phosphate | periplasm | 3.1.3.5 | WP_088220177.1 or WP_088220459.1 | -
NTD12pp: 5'-nucleotidase (dIMP) (periplasm) | DIMP + H2O → Deoxyinosine + Phosphate | periplasm | - | WP_088220177.1 or WP_088220459.1 | -
NTD1pp: 5'-nucleotidase (dUMP) | DUMP + H2O → Deoxyuridine + Phosphate | periplasm | 3.1.3.89 | WP_088220177.1 or WP_088220459.1 | -
NTD2pp: 5'-nucleotidase (UMP) | H2O + UMP → Phosphate + Uridine | periplasm | 3.1.3.5 | WP_088220177.1 or WP_088220459.1 | -
NTD3pp: 5'-nucleotidase (dCMP) | DCMP + H2O → Deoxycytidine + Phosphate | periplasm | 3.1.3.89 | WP_088220177.1 or WP_088220459.1 | -
NTD4: 5'-nucleotidase (CMP) | CMP + H2O → Cytidine + Phosphate | cytosol | 3.1.3.91 | WP_088220177.1 or WP_088221472.1 | -
CYTD: Cytidine deaminase | Cytidine + H+ + H2O → Ammonium + Uridine | cytosol | 3.5.4.5 | WP_088219180.1 | -
CYTDK2: Cytidine kinase (GTP) | Cytidine + GTP → CMP + GDP + H+ | cytosol | 2.7.1.48 | WP_088219126.1 | -
NTD4pp: 5'-nucleotidase (CMP) | CMP + H2O → Cytidine + Phosphate | periplasm | 3.1.3.91 | WP_088220177.1 or WP_088220459.1 | -
NTD5pp: 5'-nucleotidase (dTMP) | DTMP + H2O → Phosphate + Thymidine | periplasm | 3.1.3.89 | WP_088220177.1 or WP_088220459.1 | -
NTD6pp: 5'-nucleotidase (dAMP) | DAMP + H2O → Deoxyadenosine + Phosphate | periplasm | 3.1.3.89 | WP_088220177.1 or WP_088220459.1 | -
NTD7: 5'-nucleotidase (AMP) | AMP + H2O → Adenosine + Phosphate | cytosol | 3.1.3.5 | WP_088220177.1 or WP_088221472.1 | -
ADA: Adenosine deaminase | Adenosine + H+ + H2O → Inosine + Ammonium | cytosol | 3.5.4.4 | WP_088221964.1 | -
ADNK1: Adenosine kinase | Adenosine + ATP → ADP + AMP + H+ | cytosol | 2.7.1.74 | WP_072567592.1 | -
NTD7pp: 5'-nucleotidase (AMP) | AMP + H2O → Adenosine + Phosphate | periplasm | 3.1.3.5 | WP_088220177.1 or WP_088220459.1 | -
NTD8pp: 5'-nucleotidase (dGMP) | DGMP + H2O → Deoxyguanosine + Phosphate | periplasm | 3.1.3.89 | WP_088220177.1 or WP_088220459.1 | -
NTD9pp: 5'-nucleotidase (GMP) | GMP + H2O → Guanosine + Phosphate | periplasm | 3.1.3.5 | WP_088220177.1 or WP_088220459.1 | -
NTP3: Nucleoside-triphosphatase (GTP) | GTP + H2O → GDP + H+ + Phosphate | cytosol | 3.6.5.6 | WP_088220903.1 | -
NTP3pp: Nucleoside-triphosphatase (GTP) (periplasm) | GTP + H2O → GDP + H+ + Phosphate | periplasm | 3.6.5.6 | - | -
NTPP2: Nucleoside triphosphate pyrophosphorylase (gtp) | GTP + H2O → GMP + H+ + Diphosphate | cytosol | 3.6.1.8 | WP_088220815.1 or WP_088221454.1 | -
NTPP6: Nucleoside triphosphate pyrophosphorylase (atp) | ATP + H2O → AMP + H+ + Diphosphate | cytosol | 3.6.1.8 | WP_088221454.1 | -
NTPTP2: Nucleoside triphosphate tripolyhydrolase | GTP + H2O → Guanosine + Inorganic triphosphate | cytosol | - | WP_088218856.1 or WP_088220867.1 | -
RNDR1: Ribonucleoside-diphosphate reductase (ADP) | ADP + Reduced thioredoxin → DADP + H2O + Oxidized thioredoxin | cytosol | 1.17.4.1 | WP_088221138.1 or (WP_088219239.1 and WP_088219240.1) or (WP_088219239.1 and WP_088219240.1 and WP_088219463.1) or (WP_088219239.1 and WP_088219240.1 and WP_088221138.1) | -
DADK: Deoxyadenylate kinase | ATP + DAMP ⇌ ADP + DADP | cytosol | 2.7.4.3 | WP_072567592.1 or WP_088221803.1 | -
NDPK8: Nucleoside-diphosphate kinase (ATP:dADP) | ATP + DADP ⇌ ADP + DATP | cytosol | 2.7.4.6 | WP_072567592.1 or WP_088219406.1 | -
DATPHs: DATP amine hydrolysis (spontaneous) | DATP + H+ + H2O → DITP + Ammonium | cytosol | - | none (spontaneous) | -
NTPP10: Nucleoside triphosphate pyrophosphorylase (ditp) | DITP + H2O → DIMP + H+ + Diphosphate | cytosol | 3.6.1.66 | WP_088220757.1 | -
NTD12: 5'-nucleotidase (dIMP) | DIMP + H2O → Deoxyinosine + Phosphate | cytosol | - | WP_088219277.1 or WP_088221472.1 | -
NTPP5: Nucleoside triphosphate pyrophosphorylase (datp) | DATP + H2O → DAMP + H+ + Diphosphate | cytosol | 3.6.1.19 | WP_088218790.1 or WP_088221454.1 | -
NTD6: 5'-nucleotidase (dAMP) | DAMP + H2O → Deoxyadenosine + Phosphate | cytosol | 3.1.3.89 | WP_088219277.1 or WP_088220177.1 or WP_088221472.1 | -
DADA: Deoxyadenosine deaminase | Deoxyadenosine + H+ + H2O → Deoxyinosine + Ammonium | cytosol | 3.5.4.4 | WP_088221964.1 | -
RNDR1b: Ribonucleoside-diphosphate reductase (ADP) (glutaredoxin) | ADP + Glutaredoxin (reduced) → DADP + Glutaredoxin (oxidized) + H2O | cytosol | - | (WP_088219669.1 and WP_088221541.1 and WP_088221542.1) or (WP_088219814.1 and WP_088221541.1 and WP_088221542.1) or (WP_088221541.1 and WP_088221542.1 and WP_088221992.1) | -
RNDR2: Ribonucleoside-diphosphate reductase (GDP) | GDP + Reduced thioredoxin → DGDP + H2O + Oxidized thioredoxin | cytosol | 1.17.4.1 | WP_088221138.1 or (WP_088219239.1 and WP_088219240.1) or (WP_088219239.1 and WP_088219240.1 and WP_088219463.1) or (WP_088219239.1 and WP_088219240.1 and WP_088221138.1) | -
DGK1: Deoxyguanylate kinase (dGMP:ATP) | ATP + DGMP ⇌ ADP + DGDP | cytosol | 2.7.4.8 | WP_088221199.1 | -
NDPK5: Nucleoside-diphosphate kinase (ATP:dGDP) | ATP + DGDP ⇌ ADP + DGTP | cytosol | 2.7.4.6 | WP_072567592.1 or WP_088219406.1 | -
NTPP1: Nucleoside triphosphate pyrophosphorylase (dgtp) | DGTP + H2O → DGMP + H+ + Diphosphate | cytosol | 3.6.1.19 | WP_088220815.1 or WP_088221454.1 | -
NTD8: 5'-nucleotidase (dGMP) | DGMP + H2O → Deoxyguanosine + Phosphate | cytosol | 3.1.3.89 | WP_088219277.1 or WP_088220177.1 or WP_088221472.1 | -
NTPTP1: Nucleoside triphosphate tripolyhydrolase | DGTP + H2O → Deoxyguanosine + Inorganic triphosphate | cytosol | 3.1.5.1 | WP_088218856.1 or WP_088220867.1 | -
RNDR2b: Ribonucleoside-diphosphate reductase (GDP) (glutaredoxin) | GDP + Glutaredoxin (reduced) → DGDP + Glutaredoxin (oxidized) + H2O | cytosol | - | (WP_088219669.1 and WP_088221541.1 and WP_088221542.1) or (WP_088219814.1 and WP_088221541.1 and WP_088221542.1) or (WP_088221541.1 and WP_088221542.1 and WP_088221992.1) | -
RNDR4: Ribonucleoside-diphosphate reductase (UDP) | Reduced thioredoxin + UDP → DUDP + H2O + Oxidized thioredoxin | cytosol | 1.17.4.1 | WP_088221138.1 or (WP_088219239.1 and WP_088219240.1) or (WP_088219239.1 and WP_088219240.1 and WP_088219463.1) or (WP_088219239.1 and WP_088219240.1 and WP_088221138.1) | -
RNDR4b: Ribonucleoside-diphosphate reductase (UDP) (glutaredoxin) | Glutaredoxin (reduced) + UDP → DUDP + Glutaredoxin (oxidized) + H2O | cytosol | - | (WP_088219669.1 and WP_088221541.1 and WP_088221542.1) or (WP_088219814.1 and WP_088221541.1 and WP_088221542.1) or (WP_088221541.1 and WP_088221542.1 and WP_088221992.1) | -
RNTR1: Ribonucleoside triphosphate reductase  ATP | ATP + Reduced thioredoxin → DATP + H2O + Oxidized thioredoxin | cytosol | 1.17.4.2 | WP_088220609.1 | -
RNTR1c: Ribonucleoside-triphosphate reductase (ATP) (flavodoxin) | ATP + Flavodoxin (reduced) - obsolete → DATP + H2O + Flavodoxin (oxidized) - obsolete | cytosol | - | (WP_088220609.1 and WP_088221363.1) or (WP_088220608.1 and WP_088220609.1 and WP_088221363.1 and WP_088222139.1) | -
RNTR1c2: Ribonucleoside-triphosphate reductase (ATP) (flavodoxin) | ATP + 2 Flavodoxin reduced + 2 H+ → DATP + 2 Flavodoxin semi oxidized + H2O | cytosol | - | (WP_088219971.1 and WP_088220609.1) or (WP_088220609.1 and WP_088221363.1) or (WP_088219971.1 and WP_088220608.1 and WP_088220609.1 and WP_088222139.1) or (WP_088220608.1 and WP_088220609.1 and WP_088221363.1 and WP_088222139.1) | -
RNTR2: Ribonucleoside triphosphate reductase  GTP | GTP + Reduced thioredoxin → DGTP + H2O + Oxidized thioredoxin | cytosol | 1.17.4.2 | WP_088220609.1 | -
RNTR2c: Ribonucleoside-triphosphate reductase (GTP) (flavodoxin) | GTP + Flavodoxin (reduced) - obsolete → DGTP + H2O + Flavodoxin (oxidized) - obsolete | cytosol | - | (WP_088220609.1 and WP_088221363.1) or (WP_088220608.1 and WP_088220609.1 and WP_088221363.1 and WP_088222139.1) | -
RNTR2c2: Ribonucleoside-triphosphate reductase (GTP) (flavodoxin) | 2 Flavodoxin reduced + GTP + 2 H+ → DGTP + 2 Flavodoxin semi oxidized + H2O | cytosol | - | (WP_088219971.1 and WP_088220609.1) or (WP_088220609.1 and WP_088221363.1) or (WP_088219971.1 and WP_088220608.1 and WP_088220609.1 and WP_088222139.1) or (WP_088220608.1 and WP_088220609.1 and WP_088221363.1 and WP_088222139.1) | -